# Peroxisome - Desulfurobacterium thermolithotrophum
KEGG pathway dte04146
Organism: Desulfurobacterium thermolithotrophum (Prokaryotes > Bacteria > Aquificota > Desulfurobacterium)
The steps and any description are KEGG's general ones. This genome's genes are matched to them by orthology.
Only part of this genome's gene assignments is listed here.
Class: Cellular Processes > Transport and catabolism

Peroxisomes are essential organelles that play a key role in redox signalling and lipid homeostasis. They contribute to many crucial metabolic processes such as fatty acid oxidation, biosynthesis of ether lipids and free radical detoxification. The biogenesis of peroxisomes starts with the early peroxins PEX3, PEX16 and PEX19 and proceeds via several steps. The import of membrane proteins into peroxisomes needs PEX19 for recognition, targeting and insertion via docking at PEX3. Matrix proteins in the cytosol are recognized by peroxisomal targeting signals (PTS) and transported to the docking complex at the peroxisomal membrane. Peroxisomes' deficiencies lead to severe and often fatal inherited peroxisomal disorders (PD). PDs are usually classified in two groups. The first group is disorders of peroxisome biogenesis which include Zellweger syndrome, and the second group is single peroxisomal enzyme deficiencies.

Genes:
Dester_1136: isocitrate dehydrogenase, NADP-dependent [K00031; EC 1.1.1.42]
Dester_0438: Long-chain-fatty-acid--CoA ligase [K01897; EC 6.2.1.3]
